# Propanoate metabolism - Mucilaginibacter saanensis
KEGG pathway msae00640
Organism: Mucilaginibacter saanensis (Prokaryotes > Bacteria > Bacteroidota > Mucilaginibacter)
Projected from a reference pathway through KEGG orthologs, so not all of it need apply to this organism.
Only part of this genome's gene assignments is listed here.
Class: Metabolism > Carbohydrate metabolism

## Reactions
  (R)-Methylmalonyl-CoA <=> Succinyl-CoA (R00833, EC 5.4.99.2). Catalysed by methylmalonyl-CoA mutase, N-terminal domain: HDF21_11020.
  Propanoyl-CoA <=> Propionyladenylate. Propionyladenylate + CoA <=> AMP + Propanoyl-CoA (R00926, EC 6.2.1.1). Catalysed by acetyl-CoA synthetase: acs (HDF21_11790).
  Propionyladenylate <=> Propanoate. ATP + Propanoate <=> Diphosphate + Propionyladenylate (R01354, EC 6.2.1.1). Catalysed by acetyl-CoA synthetase: acs.
  Enzyme N6-(dihydrolipoyl)lysine => Enzyme N6-(lipoyl)lysine. Enzyme N6-(dihydrolipoyl)lysine + NAD+ <=> Enzyme N6-(lipoyl)lysine + NADH + H+ (R07618, EC 1.8.1.4). Catalysed by dihydrolipoyl dehydrogenase: lpdA (HDF21_05515).
  Acetyl-CoA => Malonyl-CoA. ATP + Acetyl-CoA + HCO3- <=> ADP + Orthophosphate + Malonyl-CoA (R00742, EC 6.4.1.2). Catalysed by acetyl-CoA carboxylase, biotin carboxylase subunit: accC (HDF21_07270); acetyl-CoA carboxylase carboxyl transferase subunit beta: accD (HDF21_22245).
  Succinate <=> Succinyl-CoA. ATP + Succinate + CoA <=> ADP + Orthophosphate + Succinyl-CoA (R00405, EC 6.2.1.5). Catalysed by succinyl-CoA synthetase alpha subunit: sucD (HDF21_14015); succinyl-CoA synthetase beta subunit: sucC (HDF21_16450).
